A KEGG organism pathway
Organism: Corynebacterium ulcerans 809 (Prokaryotes > Bacteria > Actinomycetota > Corynebacterium)
Derived from the reference map by orthology, which does not show that the pathway is active here.

## Genes
mfd (CULC809_00752): transcription-repair-coupling factor [K03723; EC 5.6.2.4]
uvrA (CULC809_00996): UvrABC system protein [K03701]
uvrB (CULC809_00991): UvrABC system protein [K03702]
uvrC (CULC809_01213): UvrABC system protein [K03703]

The pathway described above: Nucleotide excision repair - Corynebacterium ulcerans 809
KEGG pathway cuc03420
Class: Genetic Information Processing > Replication and repair

Nucleotide excision repair (NER) is a mechanism to recognize and repair bulky DNA damage caused by compounds, environmental carcinogens, and exposure to UV-light. In humans hereditary defects in the NER pathway are linked to at least three diseases: xeroderma pigmentosum (XP), Cockayne syndrome (CS), and trichothiodystrophy (TTD). The repair of damaged DNA involves at least 30 polypeptides within two different sub-pathways of NER known as transcription-coupled repair (TCR-NER) and global genome repair (GGR-NER). TCR refers to the expedited repair of lesions located in the actively transcribed strand of genes by RNA polymerase II (RNAP II). In GGR-NER the first step of damage recognition involves XPC-hHR23B complex together with XPE complex (in prokaryotes, uvrAB complex). The following steps of GGR-NER and TCR-NER are similar.
